Cornified envelope formation - Marmota marmota marmota (Alpine marmot)
KEGG pathway mmma04382
Organism: Marmota marmota marmota (Alpine marmot) (Eukaryotes > Animals > Mammals > Rodents)
The steps and any description are KEGG's general ones. This genome's genes are matched to them by orthology.
Class: Organismal Systems > Development and regeneration

Interactions and regulation (reference wiring, genes placed by orthology)
Ultra-long-chain omega-hydroxy fatty acid binds Dsg1 group (Dsg1, Dsg2, Dsg3, Dsg4).

Genes
Sptlc3 (107133858): serine palmitoyltransferase 3 isoform X1 [K00654; EC 2.3.1.50]
107146316: serine palmitoyltransferase 1-like [K00654; EC 2.3.1.50]
Sptlc2 (107149603): serine palmitoyltransferase 2 isoform X3 [K00654; EC 2.3.1.50]
Sptlc1 (107157630): serine palmitoyltransferase 1 [K00654; EC 2.3.1.50]
Ugcg (107147701): ceramide glucosyltransferase [K00720; EC 2.4.1.80]
Gba1 (107156721): lysosomal acid glucosylceramidase [K01201; EC 3.2.1.45]
Furin (107148408): furin isoform X1 [K01349; EC 3.4.21.75]
Capn1 (107136010): calpain-1 catalytic subunit isoform X1 [K01367; EC 3.4.22.52]
Blmh (107155225): bleomycin hydrolase isoform X1 [K01372; EC 3.4.22.40]
Padi1 (107141578): protein-arginine deiminase type-1 [K01481; EC 3.5.3.15]
Padi3 (107142195): protein-arginine deiminase type-3 isoform X1 [K01481; EC 3.5.3.15]
Padi2 (107142196): LOW QUALITY PROTEIN: protein-arginine deiminase type-2 [K01481; EC 3.5.3.15]
Ppp2r1b (107145870): serine/threonine-protein phosphatase 2A 65 kDa regulatory subunit A beta isoform isoform X3 [K03456]
Ppp2r1a (107159012): serine/threonine-protein phosphatase 2A 65 kDa regulatory subunit A alpha isoform [K03456]
Ppp2r2c (107138910): protein phosphatase 2, regulatory subunit B, gamma [K04354]
Ppp2r2d (107152929): serine/threonine-protein phosphatase 2A 55 kDa regulatory subunit B delta isoform [K04354]
107153732: serine/threonine-protein phosphatase 2A regulatory subunit B [K04354]
Ppp2r2a (107153907): serine/threonine-protein phosphatase 2A 55 kDa regulatory subunit B alpha isoform isoform X1 [K04354]
107137806: serine/threonine-protein phosphatase 2A catalytic subunit beta isoform-like [K04382; EC 3.1.3.16]
Ppp2ca (107148131): serine/threonine-protein phosphatase 2A catalytic subunit alpha isoform [K04382; EC 3.1.3.16]
Ppp2cb (107155364): serine/threonine-protein phosphatase 2A catalytic subunit beta isoform [K04382; EC 3.1.3.16]
Casp14 (107145288): caspase 14 [K04401; EC 3.4.22.-]
Kdsr (107139297): 3-ketodihydrosphingosine reductase [K04708; EC 1.1.1.102]
Tgm1 (107147592): protein-glutamine gamma-glutamyltransferase K [K05619; EC 2.3.2.13]
Tgm3 (107143690): protein-glutamine gamma-glutamyltransferase E [K05620; EC 2.3.2.13]
Tgm5 (107137638): protein-glutamine gamma-glutamyltransferase 5 isoform X1 [K05622; EC 2.3.2.13]
Abca12 (107138667): glucosylceramide transporter ABCA12 isoform X2 [K05646]
Tjp1 (107148479): tight junction protein ZO-1 isoform X3 [K05701]
107133923: putative claudin-24 [K06087]
Cldn17 (107136242): claudin-17 [K06087]
Cldn8 (107136243): claudin-8 [K06087]
Cldn14 (107136467): claudin-14 [K06087]
Cldn10 (107140943): claudin-10 isoform X1 [K06087]
Cldn19 (107141635): claudin-19 [K06087]
Cldn23 (107142603): claudin-23 [K06087]
107142690: claudin-22-like [K06087]
Cldn24 (107142691): putative claudin-24 [K06087]
Cldn18 (107143564): claudin-18 isoform X1 [K06087]
Cldn25 (107145989): putative claudin-25 [K06087]
Cldn4 (107147033): claudin-4 [K06087]
Cldn3 (107147034): claudin-3 [K06087]
Cldn15 (107147070): claudin-15 isoform X1 [K06087]
Cldn6 (107147126): claudin-6 [K06087]
Cldn9 (107147127): claudin-9 [K06087]
Cldn11 (107149562): claudin-11 [K06087]
Cldn2 (107152412): claudin-2 [K06087]
Cldn20 (107153146): claudin-20 [K06087]
Cldn16 (107154378): claudin-16 [K06087]
Cldn1 (107154379): claudin-1 [K06087]
Cldn5 (107154572): claudin-5 [K06087]
Cldn12 (107156315): claudin-12 [K06087]
Cldn7 (107158085): claudin-7 [K06087]
Cldn34 (107158737): claudin-34 [K06087]
Ocln (107139425): occludin [K06088]
107159518: occludin [K06088]
Col4a3 (107138412): collagen alpha-3(IV) chain isoform X1 [K06237]
Col4a4 (107138754): collagen alpha-4(IV) chain isoform X1 [K06237]
Col4a2 (107140898): collagen alpha-2(IV) chain isoform X1 [K06237]
Col4a1 (107140899): collagen alpha-1(IV) chain isoform X1 [K06237]
Col4a5 (107152443): collagen alpha-5(IV) chain [K06237]
Col4a6 (107152445): collagen alpha-6(IV) chain [K06237]
Lama3 (107139578): laminin subunit alpha-3 isoform X1 [K06240]
Lama5 (107152263): laminin subunit alpha-5 [K06240]
Lamb3 (107140587): laminin subunit beta-3 [K06244]
Lamc2 (107147312): laminin subunit gamma-2 [K06246]
Itga6 (107136925): integrin alpha-6 isoform X1 [K06485]
Itgb4 (107157773): integrin beta 4 [K06525]
Dsg1 (107139559): desmoglein 1 [K07596]
Dsg2 (107139556): desmoglein 2 [K07597]
Dsg3 (107139557): desmoglein 3 [K07598]
Dsg4 (107139336): desmoglein 4 [K07599]
Dsc1 (107139560): desmocollin 1 [K07600]
Col17a1 (107149864): collagen type XVII alpha [K07603]
107150590: keratin, type I cytoskeletal 42 isoform X1 [K07604]
107150593: keratin, type I cytoskeletal 16 isoform X1 [K07604]
Krt10 (107150617): keratin, type I cytoskeletal 10 isoform X3 [K07604]
107150698: LOW QUALITY PROTEIN: keratin, type I cuticular Ha3-I-like [K07604]
107150769: keratin, type I cuticular Ha6 isoform X1 [K07604]
Alox12b (107158020): arachidonate 12-lipoxygenase (R-type) [K08021; EC 1.13.11.-]
Prss8 (107146976): prostasin [K08664; EC 3.4.21.-]
St14 (107153514): suppressor of tumorigenicity 14 protein [K08670; EC 3.4.21.109]
Pcsk6 (107148474): proprotein convertase subtilisin/kexin type 6 [K08672; EC 3.4.21.-]
Ephx2 (107153899): bifunctional epoxide hydrolase 2 isoform X2 [K08726; EC 3.3.2.10, 3.1.3.76]
Slc27a1 (107145049): long-chain fatty acid transport protein 1 [K08745; EC 6.2.1.-]
Slc27a4 (107152043): long-chain fatty acid transport protein 4 [K08745; EC 6.2.1.-]
Jup (107150587): junction plakoglobin [K10056]
Elovl1 (107141864): elongation of very long chain fatty acids protein 1 isoform X1 [K10247; EC 2.3.1.199]
Elovl4 (107153385): elongation of very long chain fatty acids protein 4 [K10249; EC 2.3.1.199]
Dsp (107149231): desmoplakin [K10381]
Dst (107144016): dystonin [K10382]
Evpl (107157762): envoplakin [K10383]
Hrnr (107156614): filaggrin [K10384]
Ppl (107146485): periplakin [K10386]
Pkp1 (107140656): plakophilin 1 [K10387]
Plec (107143004): plectin [K10388]
Ppp2r3a (107143155): serine/threonine-protein phosphatase 2A regulatory subunit B'' subunit alpha [K11583]
Ppp2r3c (107147135): serine/threonine-protein phosphatase 2A regulatory subunit B'' subunit gamma [K11583]
Ppp2r5b (107135990): serine/threonine-protein phosphatase 2A 56 kDa regulatory subunit beta isoform isoform X1 [K11584]
Ppp2r5a (107140569): serine/threonine-protein phosphatase 2A 56 kDa regulatory subunit alpha isoform [K11584]
Ppp2r5d (107143927): serine/threonine-protein phosphatase 2A 56 kDa regulatory subunit delta isoform isoform X2 [K11584]
Ppp2r5e (107145931): serine/threonine-protein phosphatase 2A 56 kDa regulatory subunit epsilon isoform isoform X1 [K11584]
Ppp2r5c (107150625): serine/threonine-protein phosphatase 2A 56 kDa regulatory subunit gamma isoform isoform X5 [K11584]
Pkp2 (107148544): plakophilin 2 [K12642]
Abhd5 (107145097): 1-acylglycerol-3-phosphate O-acyltransferase ABHD5 isoform X1 [K13699; EC 2.3.1.51]
Col7a1 (107143516): collagen type VII alpha [K16628]
Pnpla1 (107143844): omega-hydroxyceramide transacylase [K16813; EC 2.3.1.296]
Gba2 (107147807): non-lysosomal glucosylceramidase isoform X1 [K17108; EC 3.2.1.45]
S100a10 (107156789): protein S100-A10 [K17274]
107145299: ultra-long-chain fatty acid omega-hydroxylase [K17731; EC 1.14.14.177]
Aloxe3 (107158021): hydroperoxide isomerase ALOXE3 [K18684; EC 4.2.1.152, 5.4.4.7]
S100a7 (125620291): protein S100-A7 [K21126]
S100a8 (107156642): protein S100-A8 [K21127]
S100a9 (107156780): protein S100-A9 [K21128]
Ephx3 (107145290): epoxide hydrolase 3 [K22368; EC 3.3.2.10]
Cdsn (107160476): corneodesmosin [K23457]
S100a1 (107156776): protein S100-A1 [K23758]
S100a2 (107156637): protein S100-A2 [K23759]
S100a3 (107156638): protein S100-A3 [K23760]
S100a4 (107156639): protein S100-A4 [K23761]
S100a5 (107156640): protein S100-A5 [K23762]
S100a6 (107156641): protein S100-A6 [K23764]
S100a13 (107156775): protein S100-A11/13 [K23765]
S100a11 (107156787): protein S100-A11/13 [K23765]
107156643: protein S100-A12 [K23766]
S100a16 (107156779): protein S100-A16 [K23768]
Tchhl1 (107156617): trichohyalin-like protein 1 [K23769]
Sdr9c7 (107140152): short-chain dehydrogenase/reductase family 9C member 7 [K24425; EC 1.1.1.-]
Asprv1 (107137204): retroviral-like aspartic protease 1 [K24552; EC 3.4.23.-]
Ivl (107156648): involucrin [K28330]
107156654: late cornified envelope protein 3D-like [K28332]
Lce7a (125620293): late cornified envelope protein 7A [K28332]
Kazn (107142220): kazrin [K28344]
Pkp3 (107156917): plakophilin 3 [K28841]
